# Arginine biosynthesis - Phalaenopsis equestris
KEGG pathway peq00220
Organism: Phalaenopsis equestris (Eukaryotes > Plants > Monocots > Orchid family)
Projected from a reference pathway through KEGG orthologs, so not all of it need apply to this organism.
Class: Metabolism > Amino acid metabolism

Ornithine biosynthesis, glutamate => ornithine (module M00028, complete in this genome)
1. L-Glutamate => N-Acetyl-L-glutamate. Acetyl-CoA + L-Glutamate <=> CoA + N-Acetyl-L-glutamate (R00259, EC 2.3.1.1). Catalysed by glutamate N-acetyltransferase / amino-acid N-acetyltransferase: 110022904; amino-acid N-acetyltransferase: 110018233.
2. N-Acetyl-L-glutamate => N-Acetyl-L-glutamate 5-phosphate. ATP + N-Acetyl-L-glutamate <=> ADP + N-Acetyl-L-glutamate 5-phosphate (R02649, EC 2.7.2.8). Catalysed by acetylglutamate kinase: 110029373.
3. N-Acetyl-L-glutamate 5-phosphate => N-Acetyl-L-glutamate 5-semialdehyde. N-Acetyl-L-glutamate 5-semialdehyde + Orthophosphate + NADP+ <=> N-Acetyl-L-glutamate 5-phosphate + NADPH + H+ (R03443, EC 1.2.1.38). Catalysed by N-acetyl-gamma-glutamyl-phosphate reductase: 110026627.
4. N-Acetyl-L-glutamate 5-semialdehyde => N-Acetylornithine. N-Acetylornithine + 2-Oxoglutarate <=> N-Acetyl-L-glutamate 5-semialdehyde + L-Glutamate (R02283, EC 2.6.1.11). Catalysed by acetylornithine aminotransferase: 110036810.
5. N-Acetylornithine => L-Ornithine. N-Acetylornithine + H2O <=> Acetate + L-Ornithine (R00669, EC 3.5.1.14, 3.5.1.16). Catalysed by acetylornithine deacetylase: 110031079; aminoacylase: 110026318, 110031913, 110034827. Alternatively: N-Acetylornithine + L-Glutamate <=> L-Ornithine + N-Acetyl-L-glutamate (R02282, EC 2.3.1.35). Catalysed by glutamate N-acetyltransferase / amino-acid N-acetyltransferase: 110022904.

Arginine biosynthesis, ornithine => arginine (module M00844, complete in this genome)
1. Carbamoyl phosphate + L-Ornithine => L-Citrulline. Carbamoyl phosphate + L-Ornithine <=> Orthophosphate + L-Citrulline (R01398, EC 2.1.3.3). Catalysed by ornithine carbamoyltransferase: 110035634.
2. L-Citrulline + L-Aspartate => N-(L-Arginino)succinate. ATP + L-Citrulline + L-Aspartate <=> AMP + Diphosphate + N-(L-Arginino)succinate (R01954, EC 6.3.4.5). Catalysed by argininosuccinate synthase: 110033437.
3. N-(L-Arginino)succinate => L-Arginine + Fumarate. N-(L-Arginino)succinate <=> Fumarate + L-Arginine (R01086, EC 4.3.2.1). Catalysed by argininosuccinate lyase: 110032853.

Ornithine-ammonia cycle (module M00978, partly present)
1. Ammonia => L-Glutamine. ATP + L-Glutamate + Ammonia <=> ADP + Orthophosphate + L-Glutamine (R00253, EC 6.3.1.2). Catalysed by glutamine synthetase: 110021868, 110021870, 110027426, 110029953.
2. L-Glutamine => Carbamoyl phosphate. 2 ATP + L-Glutamine + HCO3- + H2O <=> 2 ADP + Orthophosphate + L-Glutamate + Carbamoyl phosphate (R00575, EC 6.3.5.5). Catalysed by carbamoyl-phosphate synthase large subunit: 110023676; carbamoyl-phosphate synthase small subunit: 110030431.
3. Carbamoyl phosphate => L-Citrulline. Reaction R01398 (110035634), as in step 1 of module M00844.
4. L-Citrulline => N-(L-Arginino)succinate. Reaction R01954 (110033437), as in step 2 of module M00844.
5. N-(L-Arginino)succinate => L-Arginine. Reaction R01086 (110032853), as in step 3 of module M00844.
6. L-Arginine => CO2 + Ammonia. Reaction R13308. No gene is listed for this step.

Further reactions
- N-Acetyl-L-citrulline => L-Citrulline. N-Acetyl-L-citrulline + H2O <=> Acetate + L-Citrulline (R09107, EC 3.5.1.16). Catalysed by acetylornithine deacetylase: 110031079.
- L-Arginine => L-Ornithine + Urea. L-Arginine + H2O <=> L-Ornithine + Urea (R00551, EC 3.5.3.1). Catalysed by arginase: 110018001.
- L-Glutamate <=> Ammonia. L-Glutamate + NAD+ + H2O <=> 2-Oxoglutarate + Ammonia + NADH + H+ (R00243, EC 1.4.1.3). Catalysed by glutamate dehydrogenase (NAD(P)+): 110020356, 110024588, 110030713.
- L-Glutamate <=> Ammonia. L-Glutamate + NADP+ + H2O <=> 2-Oxoglutarate + Ammonia + NADPH + H+ (R00248, EC 1.4.1.3, 1.4.1.4). Catalysed by glutamate dehydrogenase (NAD(P)+): 110020356, 110024588, 110030713; glutamate dehydrogenase (NADP+): 110024959.
- L-Arginine <=> L-Citrulline. 2 L-Arginine + 4 Oxygen + 3 NADPH + 3 H+ <=> 2 Nitric oxide + 2 L-Citrulline + 3 NADP+ + 4 H2O (R00557, EC 1.14.13.39). Catalysed by nitric oxide-associated protein 1, plant: 110019759.
- L-Glutamine => Ammonia. L-Glutamine + H2O <=> L-Glutamate + Ammonia (R00256, EC 6.3.5.5). Catalysed by carbamoyl-phosphate synthase large subunit: 110023676; carbamoyl-phosphate synthase small subunit: 110030431.
- Urea => Ammonia + HCO3-. Urea + 2 H2O <=> HCO3- + 2 Ammonia (R13420, EC 3.5.1.5). Catalysed by urease: 110035751.
- 2-Oxoglutarate => L-Glutamate. L-Alanine + 2-Oxoglutarate <=> Pyruvate + L-Glutamate (R00258, EC 2.6.1.2). Catalysed by alanine transaminase: 110023395, 110023471; glutamate--glyoxylate aminotransferase: 110023535.
- 2-Oxoglutarate => L-Glutamate. L-Aspartate + 2-Oxoglutarate <=> Oxaloacetate + L-Glutamate (R00355, EC 2.6.1.1). Catalysed by aspartate aminotransferase, chloroplastic: 110029155; aspartate aminotransferase, cytoplasmic: 110020645; aspartate aminotransferase, mitochondrial: 110029779.

Compounds on the reference map, across all species
CO2; Ammonia; L-Glutamate; 2-Oxoglutarate; L-Aspartate; L-Arginine; L-Glutamine; L-Ornithine; Urea; Fumarate; Carbamoyl phosphate; L-Citrulline; N-Acetylornithine; N-Acetyl-L-glutamate; Urea-1-carboxylate; N-Acetyl-L-glutamate 5-semialdehyde; N-(L-Arginino)succinate; N-Acetyl-L-glutamate 5-phosphate; N-Acetyl-L-citrulline; LysW-L-glutamate; LysW-L-glutamyl 5-phosphate; LysW-L-glutamate 5-semialdehyde; LysW-L-ornithine

Modules complete in this genome
- Ornithine biosynthesis, glutamate => ornithine (M00028)
- Arginine biosynthesis, ornithine => arginine (M00844)

Related pathways
- Citrate cycle (TCA cycle); Pyrimidine metabolism; Alanine, aspartate and glutamate metabolism; Arginine and proline metabolism; D-Amino acid metabolism; Nitrogen metabolism
